A KEGG organism pathway
Organism: Pseudoalteromonas sp. MT33b (Prokaryotes > Bacteria > other Gammaproteobacteria > Pseudoalteromonas)
The steps and any description are KEGG's general ones. This genome's genes are matched to them by orthology.

## Reaction sequence 1 (genes listed for only part of it)
1) Acetyl-CoA <=> Acetoacetyl-CoA. 2 Acetyl-CoA <=> CoA + Acetoacetyl-CoA (R00238, EC 2.3.1.9). Catalysed by acetyl-CoA C-acetyltransferase: H3302_07660.
2) Acetoacetyl-CoA + Acetyl-CoA => (S)-3-Hydroxy-3-methylglutaryl-CoA. Reaction R01978. No gene is listed for this step.
3) (S)-3-Hydroxy-3-methylglutaryl-CoA => Acetoacetate + Acetyl-CoA. (S)-3-Hydroxy-3-methylglutaryl-CoA <=> Acetyl-CoA + Acetoacetate (R01360, EC 4.1.3.4). Catalysed by hydroxymethylglutaryl-CoA lyase: H3302_07630.
4) Acetoacetate <=> (R)-3-Hydroxybutanoate. (R)-3-Hydroxybutanoate + NAD+ <=> Acetoacetate + NADH + H+ (R01361, EC 1.1.1.30). Catalysed by 3-hydroxybutyrate dehydrogenase: H3302_15500.
5) From the product of step 3: Acetoacetate => Acetone. Reaction R01366. No gene is listed for this step.

## Further reactions
  Succinate semialdehyde => Succinate. Succinate semialdehyde + NAD+ + H2O <=> Succinate + NADH + H+ (R00713, EC 1.2.1.16). Catalysed by succinate-semialdehyde dehydrogenase / glutarate-semialdehyde dehydrogenase: H3302_12405, H3302_14455.
  Succinate semialdehyde => Succinate. Succinate semialdehyde + NADP+ + H2O <=> Succinate + NADPH + H+ (R00714, EC 1.2.1.16, 1.2.1.79). Catalysed by succinate-semialdehyde dehydrogenase / glutarate-semialdehyde dehydrogenase: H3302_12405, H3302_14455.
  Acetoacetate <=> Acetoacetyl-CoA. Succinyl-CoA + Acetoacetate <=> Succinate + Acetoacetyl-CoA (R00410, EC 2.8.3.5). Catalysed by 3-oxoacid CoA-transferase subunit A: H3302_07625, H3302_15495; 3-oxoacid CoA-transferase subunit B: H3302_07620, H3302_15490.
  Succinate <=> Fumarate. Quinone + Succinate <=> Hydroquinone + Fumarate (R02164, EC 1.3.5.1). Catalysed by succinate dehydrogenase flavoprotein subunit: sdhA (H3302_07325); succinate dehydrogenase iron-sulfur subunit: H3302_07330; succinate dehydrogenase cytochrome b subunit: sdhC (H3302_07315); succinate dehydrogenase membrane anchor subunit: sdhD (H3302_07320).
  Pyruvate => (S)-2-Acetolactate. (S)-2-Acetolactate + CO2 <=> 2 Pyruvate (R00226, EC 2.2.1.6). Catalysed by acetolactate synthase I/II/III large subunit: H3302_01765, H3302_19130; acetolactate synthase I/III small subunit: ilvN (H3302_19125); acetolactate synthase II small subunit: ilvM (H3302_01770).
  Crotonoyl-CoA => Butanoyl-CoA. Butanoyl-CoA + NAD+ <=> Crotonoyl-CoA + NADH + H+ (R01171, EC 1.3.1.44). Catalysed by enoyl-[acyl-carrier protein] reductase / trans-2-enoyl-CoA reductase (NAD+): H3302_11860.
  Crotonoyl-CoA <=> (S)-3-Hydroxybutanoyl-CoA. (S)-3-Hydroxybutanoyl-CoA <=> Crotonoyl-CoA + H2O (R03026, EC 4.2.1.17). Catalysed by 3-hydroxyacyl-CoA dehydrogenase / enoyl-CoA hydratase / 3-hydroxybutyryl-CoA epimerase: fadJ (H3302_04745); 3-hydroxyacyl-CoA dehydrogenase / enoyl-CoA hydratase / 3-hydroxybutyryl-CoA epimerase / enoyl-CoA isomerase: fadB (H3302_00050).
  (S)-3-Hydroxybutanoyl-CoA <=> Acetoacetyl-CoA. (S)-3-Hydroxybutanoyl-CoA + NAD+ <=> Acetoacetyl-CoA + NADH + H+ (R01975, EC 1.1.1.35). Catalysed by 3-hydroxyacyl-CoA dehydrogenase / enoyl-CoA hydratase / 3-hydroxybutyryl-CoA epimerase: fadJ; 3-hydroxyacyl-CoA dehydrogenase / enoyl-CoA hydratase / 3-hydroxybutyryl-CoA epimerase / enoyl-CoA isomerase: fadB.
  (S)-3-Hydroxybutanoyl-CoA <=> (R)-3-Hydroxybutanoyl-CoA (R03276, EC 5.1.2.3). Catalysed by 3-hydroxyacyl-CoA dehydrogenase / enoyl-CoA hydratase / 3-hydroxybutyryl-CoA epimerase: fadJ; 3-hydroxyacyl-CoA dehydrogenase / enoyl-CoA hydratase / 3-hydroxybutyryl-CoA epimerase / enoyl-CoA isomerase: fadB.
  (R)-3-Hydroxybutanoyl-CoA <=> Acetoacetyl-CoA. (R)-3-Hydroxybutanoyl-CoA + NADP+ <=> Acetoacetyl-CoA + NADPH + H+ (R01977, EC 1.1.1.36). Catalysed by acetoacetyl-CoA reductase: H3302_14275.
  Glutaconyl-1-CoA => Crotonoyl-CoA. Glutaconyl-1-CoA <=> Crotonoyl-CoA + CO2 (R03028, EC 1.3.8.6, 7.2.4.5). Catalysed by carboxybiotin decarboxylase: H3302_03985.

## Compounds on the reference map, across all species
Pyruvate; Acetyl-CoA; L-Glutamate; 2-Oxoglutarate; Succinate; Succinyl-CoA; Fumarate; Methanol; Butanoyl-CoA; Acetoacetate; Acetone; Succinate semialdehyde; Butanoic acid; Acetoacetyl-CoA; 4-Aminobutanoate; (S)-3-Hydroxy-3-methylglutaryl-CoA; (R)-Malate; Diacetyl; (R)-Acetoin; Crotonoyl-CoA; 4-Hydroxybutanoic acid; (R)-3-Hydroxybutanoate; (S)-3-Hydroxybutanoyl-CoA; Maleic acid; Butanal; (S)-Acetoin; Propan-2-ol; Vinylacetyl-CoA; Glutaconyl-1-CoA; Butanoylphosphate; 2-Hydroxyglutarate; (R,R)-Butane-2,3-diol; (S,S)-Butane-2,3-diol; 2-Hydroxyglutaryl-CoA; (R)-3-Hydroxybutanoyl-CoA; (R)-3-((R)-3-Hydroxybutanoyloxy)butanoate; (S)-2-Acetolactate; 1-Butanol; Poly-beta-hydroxybutyrate; 3-Butynoate; 3-Butyn-1-al; 3-Butyn-1-ol; 4-Hydroxybutyryl-CoA; Methyl acetate; meso-2,3-Butanediol; Propane; Butane

This pathway is Butanoate metabolism - Pseudoalteromonas sp. MT33b.
KEGG pathway psmb00650
Class: Metabolism > Carbohydrate metabolism

## Related pathways
  Glycolysis / Gluconeogenesis; Citrate cycle (TCA cycle); Alanine, aspartate and glutamate metabolism; Arginine and proline metabolism; Pyruvate metabolism; Vitamin B6 metabolism
